Protein homeostasis > proteolysis > metallopeptidase activities > M8-class metalloprotease (Leishmanolysin)
Glycine max, MapMan bin assignment (PLAZA 5.0)

Identifier: 19.4.5.2
Parent bin: Protein homeostasis > proteolysis > metallopeptidase activities

Genes assigned to this bin (4):
- LOC100807772 (leishmanolysin homolog)
- LOC100808350 (uncharacterized LOC100808350)
- LOC100788818 (leishmanolysin-like peptidase)
- LOC100775874 (leishmanolysin homolog)
